A KEGG organism pathway
Organism: Nitratifractor salsuginis (Prokaryotes > Bacteria > Campylobacterota > Nitratifractor)
Derived from the reference map by orthology, which does not show that the pathway is active here.

Reactions:
* D-Glucose 1-phosphate => UDP-glucose. UTP + D-Glucose 1-phosphate <=> Diphosphate + UDP-glucose (R00289, EC 2.7.7.9). Catalysed by UTP--glucose-1-phosphate uridylyltransferase: Nitsa_1406, Nitsa_0627.
* D-Ribulose 5-phosphate <=> D-Xylulose 5-phosphate (R01529, EC 5.1.3.1). Catalysed by ribulose-phosphate 3-epimerase: Nitsa_0150.

Name of this pathway: Pentose and glucuronate interconversions - Nitratifractor salsuginis
KEGG pathway nsa00040
Class: Metabolism > Carbohydrate metabolism
